Pathway: Valine, leucine and isoleucine biosynthesis - Roseitalea porphyridii
KEGG pathway rpod00290
Organism: Roseitalea porphyridii (Prokaryotes > Bacteria > Alphaproteobacteria > Roseitalea)
Derived from the reference map by orthology, which does not show that the pathway is active here.
Class: Metabolism > Amino acid metabolism

## Valine/isoleucine biosynthesis, pyruvate => valine / 2-oxobutanoate => isoleucine (module M00019, complete in this genome)
1. Pyruvate => (S)-2-Acetolactate. (S)-2-Acetolactate + CO2 <=> 2 Pyruvate (R00226, EC 2.2.1.6). Catalysed by acetolactate synthase I/II/III large subunit: E0E05_12980, E0E05_15180, E0E05_15830; acetolactate synthase I/III small subunit: ilvN (E0E05_12965).
2. (S)-2-Acetolactate <=> 3-Hydroxy-3-methyl-2-oxobutanoic acid (R05071, EC 1.1.1.86). Catalysed by ketol-acid reductoisomerase: ilvC (E0E05_12920).
3. 3-Hydroxy-3-methyl-2-oxobutanoic acid <=> (R)-2,3-Dihydroxy-3-methylbutanoate. (R)-2,3-Dihydroxy-3-methylbutanoate + NADP+ <=> 3-Hydroxy-3-methyl-2-oxobutanoic acid + NADPH + H+ (R04440, EC 1.1.1.86). Catalysed by ketol-acid reductoisomerase: ilvC.
Alternative to steps 2-3: (S)-2-Acetolactate => (R)-2,3-Dihydroxy-3-methylbutanoate. (R)-2,3-Dihydroxy-3-methylbutanoate + NADP+ <=> (S)-2-Acetolactate + NADPH + H+ (R04439, EC 1.1.1.86). Catalysed by ketol-acid reductoisomerase: ilvC.
4. (R)-2,3-Dihydroxy-3-methylbutanoate => 3-Methyl-2-oxobutanoic acid. (R)-2,3-Dihydroxy-3-methylbutanoate <=> 3-Methyl-2-oxobutanoic acid + H2O (R04441, EC 4.2.1.9). Catalysed by dihydroxy-acid dehydratase: ilvD (E0E05_10615).
5. 3-Methyl-2-oxobutanoic acid => L-Valine. L-Valine + 2-Oxoglutarate <=> 3-Methyl-2-oxobutanoic acid + L-Glutamate (R01214, EC 2.6.1.42). Catalysed by branched-chain amino acid aminotransferase: E0E05_05255, E0E05_13655.
6. New starting compound: 2-Oxobutanoate => (S)-2-Aceto-2-hydroxybutanoate. Pyruvate + 2-Oxobutanoate <=> (S)-2-Aceto-2-hydroxybutanoate + CO2 (R08648, EC 2.2.1.6). Catalysed by acetolactate synthase I/II/III large subunit: E0E05_12980, E0E05_15180, E0E05_15830; acetolactate synthase I/III small subunit: ilvN.
7. (S)-2-Aceto-2-hydroxybutanoate <=> (R)-3-Hydroxy-3-methyl-2-oxopentanoate (R05069, EC 1.1.1.86). Catalysed by ketol-acid reductoisomerase: ilvC.
8. (R)-3-Hydroxy-3-methyl-2-oxopentanoate <=> (R)-2,3-Dihydroxy-3-methylpentanoate. (R)-2,3-Dihydroxy-3-methylpentanoate + NADP+ <=> (R)-3-Hydroxy-3-methyl-2-oxopentanoate + NADPH + H+ (R05068, EC 1.1.1.86). Catalysed by ketol-acid reductoisomerase: ilvC.
9. (R)-2,3-Dihydroxy-3-methylpentanoate => (S)-3-Methyl-2-oxopentanoic acid. (R)-2,3-Dihydroxy-3-methylpentanoate <=> (S)-3-Methyl-2-oxopentanoic acid + H2O (R05070, EC 4.2.1.9). Catalysed by dihydroxy-acid dehydratase: ilvD.
10. (S)-3-Methyl-2-oxopentanoic acid => L-Isoleucine. L-Isoleucine + 2-Oxoglutarate <=> (S)-3-Methyl-2-oxopentanoic acid + L-Glutamate (R02199, EC 2.6.1.42). Catalysed by branched-chain amino acid aminotransferase: E0E05_05255, E0E05_13655.

## Leucine biosynthesis, 2-oxoisovalerate => 2-oxoisocaproate (module M00432, complete in this genome)
1. 3-Methyl-2-oxobutanoic acid + Acetyl-CoA => alpha-Isopropylmalate. alpha-Isopropylmalate + CoA <=> Acetyl-CoA + 3-Methyl-2-oxobutanoic acid + H2O (R01213, EC 2.3.3.13). Catalysed by 2-isopropylmalate synthase: leuA (E0E05_13940), E0E05_06370.
2. alpha-Isopropylmalate <=> (2R,3S)-3-Isopropylmalate. alpha-Isopropylmalate <=> 2-Isopropylmaleate + H2O (R03968, EC 4.2.1.33). Catalysed by 3-isopropylmalate/(R)-2-methylmalate dehydratase large subunit: leuC (E0E05_16705); 3-isopropylmalate/(R)-2-methylmalate dehydratase small subunit: leuD (E0E05_00670). Then: (2R,3S)-3-Isopropylmalate <=> 2-Isopropylmaleate + H2O (R04001, EC 4.2.1.33). Catalysed by 3-isopropylmalate/(R)-2-methylmalate dehydratase large subunit: leuC; 3-isopropylmalate/(R)-2-methylmalate dehydratase small subunit: leuD.
3. (2R,3S)-3-Isopropylmalate => 4-Methyl-2-oxopentanoate. (2R,3S)-3-Isopropylmalate + NAD+ <=> (2S)-2-Isopropyl-3-oxosuccinate + NADH + H+ (R04426, EC 1.1.1.85). Catalysed by 3-isopropylmalate dehydrogenase: leuB (E0E05_00700). Then: 4-Methyl-2-oxopentanoate + CO2 <=> (2S)-2-Isopropyl-3-oxosuccinate (R01652). Non-enzymatic.

## Isoleucine biosynthesis, pyruvate => 2-oxobutanoate (module M00535, partly present)
1. Pyruvate => (R)-2-Methylmalate. Reaction R07399. No gene is listed for this step.
2. (R)-2-Methylmalate => 2-Methylmaleate. (R)-2-Methylmalate <=> 2-Methylmaleate + H2O (R03896, EC 4.2.1.35). Catalysed by 3-isopropylmalate/(R)-2-methylmalate dehydratase large subunit: leuC; 3-isopropylmalate/(R)-2-methylmalate dehydratase small subunit: leuD.
3. 2-Methylmaleate => D-erythro-3-Methylmalate. 2-Methylmaleate + H2O <=> D-erythro-3-Methylmalate (R03898, EC 4.2.1.35). Catalysed by 3-isopropylmalate/(R)-2-methylmalate dehydratase large subunit: leuC; 3-isopropylmalate/(R)-2-methylmalate dehydratase small subunit: leuD.
4. D-erythro-3-Methylmalate => 2-Oxobutanoate. 2-Oxobutanoate + CO2 + NADH + H+ <=> D-erythro-3-Methylmalate + NAD+ (R00994, EC 1.1.1.85). Catalysed by 3-isopropylmalate dehydrogenase: leuB.

## Further reactions
L-Threonine => 2-Oxobutanoate. L-Threonine <=> 2-Oxobutanoate + Ammonia (R00996, EC 4.3.1.19). Catalysed by threonine dehydratase: ilvA (E0E05_07870), eutB (E0E05_14135).
3-Methyl-2-oxobutanoic acid => L-Valine. L-Valine + H2O + NAD+ <=> 3-Methyl-2-oxobutanoic acid + Ammonia + NADH + H+ (R01434, EC 1.4.1.9). Catalysed by leucine dehydrogenase: E0E05_15375.
(S)-3-Methyl-2-oxopentanoic acid => L-Isoleucine. L-Isoleucine + NAD+ + H2O <=> (S)-3-Methyl-2-oxopentanoic acid + Ammonia + NADH + H+ (R02196, EC 1.4.1.9). Catalysed by leucine dehydrogenase: E0E05_15375.
L-Leucine <=> 4-Methyl-2-oxopentanoate. L-Leucine + H2O + NAD+ <=> 4-Methyl-2-oxopentanoate + Ammonia + NADH + H+ (R01088, EC 1.4.1.9). Catalysed by leucine dehydrogenase: E0E05_15375.
L-Leucine <=> 4-Methyl-2-oxopentanoate. L-Leucine + 2-Oxoglutarate <=> 4-Methyl-2-oxopentanoate + L-Glutamate (R01090, EC 2.6.1.42). Catalysed by branched-chain amino acid aminotransferase: E0E05_05255, E0E05_13655.

## Modules complete in this genome
Valine/isoleucine biosynthesis, pyruvate => valine / 2-oxobutanoate => isoleucine (M00019)
Isoleucine biosynthesis, threonine => 2-oxobutanoate => isoleucine (M00570)
Leucine biosynthesis, 2-oxoisovalerate => 2-oxoisocaproate (M00432)
